# Protein export - Aeromonas simiae
KEGG pathway asim03060
Organism: Aeromonas simiae (Prokaryotes > Bacteria > other Gammaproteobacteria > Aeromonas)
Projected from a reference pathway through KEGG orthologs, so not all of it need apply to this organism.
Class: Genetic Information Processing > Folding, sorting and degradation

Genes:
* secY (FE240_17085): preprotein translocase subunit SecY [K03076]
* secE (FE240_18595): preprotein translocase subunit SecE [K03073]
* secG (FE240_02895): preprotein translocase subunit SecG [K03075]
* secD (FE240_07010): protein translocase subunit SecD [K03072]
* secD (FE240_12535): protein translocase subunit SecD [K03072]
* secF (FE240_07015): protein translocase subunit SecF [K03074]
* secF (FE240_12530): protein translocase subunit SecF [K03074]
* yajC (FE240_12540): preprotein translocase subunit YajC [K03210]
* yidC (FE240_17685): membrane protein insertase YidC [K03217]
* secA (FE240_14185): preprotein translocase subunit SecA [K03070; EC 7.4.2.8]
* secB (FE240_00615): protein-export chaperone SecB [K03071]
* FE240_16050: signal recognition particle protein [K03106; EC 3.6.5.4]
* ffs (FE240_06890): signal recognition particle sRNA small type [K01983]
* ftsY (FE240_16960): signal recognition particle-docking protein FtsY [K03110]
* arsA (FE240_06200): arsenical pump-driving ATPase [K01551; EC 7.3.2.7, 7.3.-.-]
* tatA (FE240_17000): twin-arginine translocase TatA/TatE family subunit [K03116]
* tatA (FE240_18740): twin-arginine translocase subunit TatA [K03116]
* tatB (FE240_18745): Sec-independent protein translocase subunit TatB [K03117]
* tatC (FE240_18750): twin-arginine translocase subunit TatC [K03118]
* lepB (FE240_13525): signal peptidase I [K03100; EC 3.4.21.89]
* FE240_15960: lipoprotein signal peptidase [K03101; EC 3.4.23.36]
